Kluyvera intermedia CAV1151
===========================

Carbohydrate-active enzymes of this genome, by CAZy family (locus or protein name [GenBank protein]).
Taxonomy ID: 61648
Lineage: cellular organisms; Bacteria; Pseudomonadati; Pseudomonadota; Gammaproteobacteria; Enterobacterales; Enterobacteriaceae; Kluyvera
Glycoside Hydrolases (GH) in 68 proteins; GlycosylTransferases (GT) in 47 proteins; Polysaccharide Lyases (PL) in 1 proteins; Carbohydrate Esterases (CE) in 5 proteins; Carbohydrate-Binding Modules (CBM) in 11 proteins

GH1
  AB182_03810 [AKL10507.1]
  AB182_17235 [AKL12942.1]
  AB182_17240 [AKL12943.1]
  AB182_17110 [AKL12919.1]
  AB182_04830 [AKL10687.1]
  AB182_25485 [AKL14419.1]
  AB182_07575 [AKL11179.1]
  AB182_04245 [AKL10583.1]
  AB182_06745 [AKL11020.1]
GH2
  AB182_19645 (LacZ) [AKL13366.1]
  AB182_01845 (LacZ) [AKL10112.1]
GH3
  AB182_09630 [AKL15257.1]
  AB182_07610 [AKL11186.1]
GH4
  AB182_05915 [AKL10877.1]
  AB182_10175 [AKL11649.1]
  AB182_25380 [AKL14399.1]
GH8
  AB182_26605 [AKL14625.1]
  AB182_26645 [AKL14633.1]
GH13
  AB182_11960 [AKL11980.1]
  AB182_26340 (MalS) [AKL14576.1]
  AB182_09030 [AKL11439.1]
  AB182_22425 [AKL13877.1]
GH15
  AB182_07510 [AKL11166.1]
GH19
  AB182_19170 [AKL13283.1]
GH23
  AB182_03505 (MltC) [AKL10450.1]
  AB182_05740 [AKL10844.1]
  AB182_00170 [AKL09807.1]
  AB182_21780 [AKL13762.1]
  AB182_15260 [AKL15318.1]
GH23+CBM50+CBM50
  AB182_20695 (MltD) [AKL13564.1]
GH24
  AB182_05360 [AKL10782.1]
  AB182_16320 [AKL12771.1]
  AB182_08740 [AKL11388.1]
GH28
  AB182_25900 [AKL14495.1]
GH31
  AB182_25795 [AKL14476.1]
  AB182_17085 [AKL12914.1]
GH32
  AB182_14640 [AKL12465.1]
  AB182_13645 [AKL12289.1]
  AB182_29460 [AKL15151.1]
  AB182_14630 [AKL12463.1]
GH33
  AB182_20320 [AKL13497.1]
  AB182_11665 [AKL11926.1]
GH37
  AB182_15235 (TreA) [AKL12569.1]
  AB182_26720 (TreF) [AKL14648.1]
GH42
  AB182_11065 [AKL11817.1]
GH43
  AB182_21160 [AKL13644.1]
GH43+CBM91
  AB182_04735 [AKL10668.1]
  AB182_22270 [AKL13847.1]
GH53
  AB182_11060 [AKL11816.1]
GH73
  AB182_09490 (FlgJ) [AKL11518.1]
GH77
  AB182_27330 (MalQ) [AKL14759.1]
GH91
  AB182_13660 [AKL12292.1]
GH102
  AB182_04385 (MltA) [AKL10604.1]
GH103
  AB182_04910 [AKL10702.1]
GH105
  AB182_15785 [AKL12673.1]
GH127
  AB182_26250 [AKL14558.1]
GH186
  AB182_09335 (MdoG) [AKL11487.1]
  AB182_12665 (MdoD) [AKL12113.1]
GHnc
  AB182_26345 [AKL14577.1]
  AB182_00630 [AKL09890.1]
  AB182_01020 [AKL10122.1]
  AB182_03420 [AKL10416.1]
  AB182_09580 [AKL11536.1]
GT2
  AB182_26135 [AKL14537.1]
  AB182_07805 [AKL11223.1]
  AB182_26060 [AKL14523.1]
  AB182_26635 (BcsA) [AKL14631.1]
  AB182_11220 (fragment) [AKL15270.1]
  AB182_18755 [AKL13210.1]
  AB182_26070 [AKL14525.1]
  AB182_07915 [AKL11244.1]
  AB182_14915 [AKL12516.1]
  AB182_07825 [AKL11227.1]
  AB182_03935 [AKL10530.1]
  AB182_09340 [AKL11488.1]
GT4
  AB182_26075 [AKL15432.1]
  AB182_26080 [AKL14526.1]
  AB182_07935 [AKL11248.1]
  AB182_07815 [AKL11225.1]
  AB182_07880 [AKL11237.1]
  AB182_07945 [AKL11250.1]
  AB182_07930 [AKL11247.1]
  AB182_07850 [AKL11232.1]
GT5
  AB182_27285 (GlgA) [AKL14750.1]
GT8
  AB182_20255 [AKL13484.1]
GT9
  AB182_26085 [AKL14527.1]
  AB182_13840 [AKL12319.1]
  AB182_26110 [AKL14532.1]
  AB182_26095 [AKL14529.1]
  AB182_26115 [AKL14533.1]
GT19
  AB182_20855 (LpxB) [AKL13588.1]
GT20
  AB182_15880 [AKL12692.1]
GT26
  AB182_24210 [AKL14190.1]
GT28
  AB182_21260 (MurG) [AKL13663.1]
GT30
  AB182_26065 [AKL14524.1]
GT35
  AB182_27290 [AKL14751.1]
  AB182_27325 [AKL14758.1]
GT41
  AB182_09085 [AKL11450.1]
GT51
  AB182_05930 [AKL10880.1]
  AB182_28290 (MtgA) [AKL14937.1]
  AB182_27425 (MrcA) [AKL14778.1]
  AB182_21005 (MrcB) [AKL13617.1]
GT56
  AB182_24220 [AKL14192.1]
GT73
  AB182_26105 [AKL14531.1]
GT83
  AB182_18770 (ArnT) [AKL13213.1]
GT107+GT107
  AB182_29075 [AKL15456.1]
GT119
  AB182_21265 [AKL13664.1]
  AB182_17925 [AKL13062.1]
GT120
  AB182_24215 [AKL14191.1]
GT121
  AB182_26100 [AKL14530.1]
PL5
  AB182_12280 [AKL12038.1]
CE4
  AB182_20545 [AKL13538.1]
CE8
  AB182_17410 [AKL12976.1]
CE9
  AB182_17765 (NagA) [AKL13037.1]
  AB182_24495 [AKL14238.1]
CE11
  AB182_21230 (LpxC) [AKL13657.1]
CBM34+GH13
  AB182_19965 [AKL13429.1]
CBM48+GH13
  AB182_11955 [AKL11979.1]
  AB182_27275 [AKL14748.1]
  AB182_11965 [AKL11981.1]
  AB182_27270 [AKL14747.1]
CBM50
  AB182_15630 [AKL12644.1]
  AB182_03900 [AKL10525.1]
  AB182_04635 (NlpD) [AKL10651.1]